NAD(+) biosynthesis in [Clostridium] saccharolyticum WM1

Class: Cofactor biosynthesis. Proteins placed by automatic annotation (unreviewed entries).

Sub-pathway: iminoaspartate from L-aspartate (dehydrogenase route)
Step 1 of 1: aspartate dehydrogenase (EC 1.4.1.21). Genes: nadX (Closa_3242, D9R8P2)
  L-aspartate + NADP(+) + H2O = oxaloacetate + NH4(+) + NADPH + H(+) [RHEA:11784]
  L-aspartate + NAD(+) + H2O = oxaloacetate + NH4(+) + NADH + H(+) [RHEA:11788]

Sub-pathway: nicotinate D-ribonucleotide from nicotinate
Step 1 of 1: nicotinate phosphoribosyltransferase (EC 6.3.4.21). Genes: Closa_2896 (D9R702)
  5-phospho-alpha-D-ribose 1-diphosphate + nicotinate + ATP + H2O = nicotinate beta-D-ribonucleotide + ADP + phosphate + diphosphate [RHEA:36163]

Sub-pathway: deamido-NAD(+) from nicotinate D-ribonucleotide
Step 1 of 1: nicotinate-nucleotide adenylyltransferase (EC 2.7.7.18). Genes: nadD (Closa_2005, D9R137)
  nicotinate beta-D-ribonucleotide + ATP + H(+) = deamido-NAD(+) + diphosphate [RHEA:22860]

Sub-pathway: NAD(+) from deamido-NAD(+) (L-Gln route)
Step 1 of 1: NAD(+) synthase (glutamine-hydrolyzing) (EC 6.3.5.1). Genes: nadE (Closa_2498, D9R4W0)
  deamido-NAD(+) + L-glutamine + ATP + H2O = L-glutamate + AMP + diphosphate + NAD(+) + H(+) [RHEA:24384]
